One subsystem of AGORA2 Weissella ceti NC36, a genome-scale metabolic model of Weissella ceti NC36, version 2.01: 13 reactions and 11 genes.

1. acetaldehyde dehydrogenase (acetylating), EC 1.2.1.10
   Acetaldehyde + CoA + NAD+ <=> Acetyl-CoA + H+ + NADH  (cytosol)
   Genes: WCNC_RS03640
   MetaNetX MNXR353

2. Acetyl-CoA:carbon-dioxide ligase (ADP-forming), EC 6.4.1.2
   Acetyl-CoA + Carboxybiotin-carboxyl-carrier protein => Holocarboxylase (biotin covalent bound to Lys residue of apoC) + Malonyl-CoA  (cytosol)
   Genes: WCNC_RS05900 and WCNC_RS05895
   MetaNetX MNXR48676

3. phosphotransacetylase, EC 2.3.1.8
   Acetyl-CoA + phosphate <=> Acetyl phosphate + CoA  (cytosol)
   Genes: WCNC_RS00265
   MetaNetX MNXR4502

4. acetate kinase, EC 2.7.2.1
   Acetate + ATP <=> Acetyl phosphate + ADP  (cytosol)
   Genes: WCNC_RS05180
   MetaNetX MNXR390

5. alcohol dehydrogenase (glycerol), EC 1.1.1.1
   D-Glyceraldehyde + H+ + NADH <=> Glycerol + NAD+  (cytosol)
   Genes: WCNC_RS01140 or WCNC_RS03640
   MetaNetX MNXR68334

6. alcohol dehydrogenase (butanol), EC 1.1.1.-
   butanol + NAD+ <=> Butanal + H+ + NADH  (cytosol)
   Genes: WCNC_RS03395 and unknown gene
   MetaNetX MNXR15352

7. D-Lactate dehydrogenase irreversible, EC 1.1.2.4, 1.1.2.5
   2 Ferricytochrome c + D-lactate => 2 Ferrocytochrome C + 2 H+ + Pyruvate  (cytosol)
   Genes: WCNC_RS06465 or WCNC_RS02930
   MetaNetX MNXR68632

8. D-Lactate Dehydrogenase, EC 1.1.1.28
   D-lactate + NAD+ <=> H+ + NADH + Pyruvate  (cytosol)
   Genes: WCNC_RS06465 or WCNC_RS02930
   Rhea 16372; KEGG R00704; MetaNetX MNXR101037

9. pyruvate oxidase, EC 1.2.3.3
   H+ + O2 + phosphate + Pyruvate => Acetyl phosphate + CO2 + Hydrogen peroxide  (cytosol)
   Genes: WCNC_RS04100
   MetaNetX MNXR4372

10. D-lactate dehydrogenase, EC 1.1.2.4
   D-lactate + Ubiquinone-8 => Pyruvate + Ubiquinol-8  (cytosol)
   Genes: WCNC_RS02930 or WCNC_RS06465
   MetaNetX MNXR69308

11. L-Lactate dehydrogenase, irreversible
   2 Ferricytochrome c + L-lactate => 2 Ferrocytochrome C + 2 H+ + Pyruvate  (cytosol)
   Genes: WCNC_RS05140

12. L-Lactate dehydrogenase (ubiquinone), EC 1.1.2.3
   L-lactate + Ubiquinone-8 => Pyruvate + Ubiquinol-8  (cytosol)
   Genes: WCNC_RS05140
   MetaNetX MNXR55668

13. L-Lactate dehydrogenase (menaquinone), EC 1.1.2.3
   L-lactate + Menaquinone 8 => Menaquinol 8 + Pyruvate  (cytosol)
   Genes: WCNC_RS05140
   MetaNetX MNXR69304

Subsystem: Pyruvate metabolism